Organism: Polystyrenella longa. Proteins placed by automatic annotation (unreviewed entries).

Sub-pathway: glutaryl-CoA from L-lysine
Step 6 of 6: dihydrolipoyllysine-residue succinyltransferase (EC 2.3.1.61). Genes: sucB (Pla110_26700, A0A518CP10)
  N(6)-[(R)-dihydrolipoyl]-L-lysyl-[protein] + succinyl-CoA = N(6)-[(R)-S(8)-succinyldihydrolipoyl]-L-lysyl-[protein] + CoA [RHEA:15213]

Pathway: L-lysine degradation via saccharopine pathway (amino-acid degradation) in Polystyrenella longa.
